Notch signaling pathway - Enoplosus armatus (old wife)
KEGG pathway earm04330
Organism: Enoplosus armatus (old wife) (Eukaryotes > Animals > Fishes > other Teleostei)
The steps and any description are KEGG's general ones. This genome's genes are matched to them by orthology.
Only part of this genome's gene assignments is listed here.
Class: Environmental Information Processing > Signal transduction

The Notch signaling pathway is an evolutionarily conserved, intercellular signaling mechanism essential for proper embryonic development in all metazoan organisms in the Animal kingdom. The Notch proteins (Notch1-Notch4 in vertebrates) are single-pass receptors that are activated by the Delta (or Delta-like) and Jagged/Serrate families of membrane-bound ligands. They are transported to the plasma membrane as cleaved, but otherwise intact polypeptides. Interaction with ligand leads to two additional proteolytic cleavages that liberate the Notch intracellular domain (NICD) from the plasma membrane. The NICD translocates to the nucleus, where it forms a complex with the DNA binding protein CSL, displacing a histone deacetylase (HDAc)-co-repressor (CoR) complex from CSL. Components of an activation complex, such as MAML1 and histone acetyltransferases (HATs), are recruited to the NICD-CSL complex, leading to the transcriptional activation of Notch target genes.

Interactions and regulation (reference wiring, genes placed by orthology)
- mfng group (mfng, lfng, rfng, 139296475 [FNG]) activates and inhibits notch1b group (notch1b, notch1a, notch2, notch3).
- notch1b group is linked to rbpjl/rbpja/rbpjb via Notch intracellular domain.
- rbpjl/rbpja/rbpjb induces expression of hes1/hes4/139296691 [HES1] and hey1 group (hey1, heyl, hey2, 139290636 [HEY]).
- rbpjl/rbpja/rbpjb binds snw1.
- dlc group (dlc, dld, dla, dlb, dll4, 139297377 [DLL]) activates notch1b group.
- jag1b group (jag1b, jag1a, jag2b, 139297224 [JAG2]) activates and inhibits notch1b group.
- adam17a/adam17b/139307125 [ADAM17] activates notch1b group.
- numbl/numb inhibits notch1b group.
- itcha/itchb inhibits notch1b group by ubiquitination.
- The complex of aph1b + psen1/psen2 + psenen + ncstn activates notch1b group.
- crebbpb group (crebbpb, ep300b, crebbpa, ep300a, kat2b, kat2a) activates rbpjl/rbpja/rbpjb.
- spen/139283135 [SPEN] inhibits rbpjl/rbpja/rbpjb.
- ctbp2a group (ctbp2a, ctbp2l, 139291157 [CTBP], 139291242 [CTBP]) inhibits rbpjl/rbpja/rbpjb.
- hes1/hes4/139296691 [HES1] inhibits rbpjl/rbpja/rbpjb.
- tle3a group (tle3a, tle2b, tle2a, tle3b, 139284521 [GRO], 139284572 [GRO]) inhibits rbpjl/rbpja/rbpjb.
- ncor2 inhibits rbpjl/rbpja/rbpjb.
- atxn1l group (atxn1l, atxn1a, 139288371 [ATXN1], 139290771 [ATXN1]) inhibits rbpjl/rbpja/rbpjb.

Genes
- notch1b (139283657): Notch 1 [K02599]
- notch1a (139301775): Notch 1 [K02599]
- 139291157: C-terminal binding protein [K04496; EC 1.1.1.428]
- 139291242: C-terminal binding protein [K04496; EC 1.1.1.428]
- ctbp2a (139294075): C-terminal binding protein [K04496; EC 1.1.1.428]
- ctbp2l (139303007): C-terminal binding protein [K04496; EC 1.1.1.428]
- 139284521: groucho [K04497]
- 139284572: groucho [K04497]
- tle3a (139286996): groucho [K04497]
- tle2b (139287779): groucho [K04497]
- tle2a (139287872): groucho [K04497]
- tle3b (139294765): groucho [K04497]
- crebbpb (139299604): E1A/CREB-binding protein [K04498; EC 2.3.1.48]
- ep300b (139299646): E1A/CREB-binding protein [K04498; EC 2.3.1.48]
- crebbpa (139302661): E1A/CREB-binding protein [K04498; EC 2.3.1.48]
- ep300a (139303842): E1A/CREB-binding protein [K04498; EC 2.3.1.48]
- psen1 (139297724): presenilin 1 [K04505; EC 3.4.23.-]
- psen2 (139296013): presenilin 2 [K04522; EC 3.4.23.-]
- itcha (139283492): E3 ubiquitin-protein ligase Itchy [K05632; EC 2.3.2.26]
- itchb (139288768): E3 ubiquitin-protein ligase Itchy [K05632; EC 2.3.2.26]
- mfng (139294810): fringe [K05948; EC 2.4.1.222]
- 139296475: fringe [K05948; EC 2.4.1.222]
- lfng (139300216): fringe [K05948; EC 2.4.1.222]
- rfng (139302878): fringe [K05948; EC 2.4.1.222]
- dlc (139285005): delta [K06051]
- dld (139285714): delta [K06051]
- dla (139293099): delta [K06051]
- dlb (139295226): delta [K06051]
- 139297377: delta [K06051]
- dll4 (139301930): delta [K06051]
- jag1b (139293845): jagged-1 [K06052]
- jag1a (139299430): jagged-1 [K06052]
- rbpjl (139282702): recombining binding protein suppressor of hairless [K06053]
- rbpja (139296218): recombining binding protein suppressor of hairless [K06053]
- rbpjb (139305712): recombining binding protein suppressor of hairless [K06053]
- hes1 (139287512): hairy and enhancer of split 1 [K06054]
- hes4 (139288844): hairy and enhancer of split 1 [K06054]
- 139296691: hairy and enhancer of split 1 [K06054]
- numbl (139285564): numb [K06057]
- numb (139297423): numb [K06057]
- adam17a (139297587): disintegrin and metalloproteinase domain-containing protein 17 [K06059; EC 3.4.24.86]
- adam17b (139302440): disintegrin and metalloproteinase domain-containing protein 17 [K06059; EC 3.4.24.86]
- 139307125: disintegrin and metalloproteinase domain-containing protein 17 [K06059; EC 3.4.24.86]
- kat2b (139298788): histone acetyltransferase [K06062; EC 2.3.1.48]
- kat2a (139299847): histone acetyltransferase [K06062; EC 2.3.1.48]
- snw1 (139302166): SNW domain-containing protein 1 [K06063]
- ncor2 (139283817): nuclear receptor co-repressor 2 [K06065]
- psenen (139289758): presenilin enhancer 2 [K06170]
- ncstn (139296526): nicastrin [K06171]
- aph1b (139283158): gamma-secretase subunit APH-1 [K06172]
- 139290636: hairy and enhancer of split related with YRPW motif [K09091]
- hey1 (139298811): hairy and enhancer of split related with YRPW motif [K09091]
- heyl (139299405): hairy and enhancer of split related with YRPW motif [K09091]
- hey2 (139302377): hairy and enhancer of split related with YRPW motif [K09091]
- notch2 (139288223): Notch 2 [K20994]
- notch3 (139300779): Notch 3 [K20995]
- 139297224: jagged-2 [K21635]
- jag2b (139301871): jagged-2 [K21635]
- 139288371: ataxin-1 [K23616]
- atxn1l (139288991): ataxin-1 [K23616]
- 139290771: ataxin-1 [K23616]
- atxn1a (139299364): ataxin-1 [K23616]
- 139283135: Msx2-interacting protein [K25100]
- spen (139288435): Msx2-interacting protein [K25100]
